Quinolate metabolism in Tieghemostelium lacteum

Class: Secondary metabolite metabolism. Proteins placed by automatic annotation (unreviewed entries).

Member: aminocarboxymuconate-semialdehyde decarboxylase (EC 4.1.1.45). Genes: DLAC_04894 (A0A151ZJB9)
  (2Z,4Z)-2-amino-3-carboxymuconate 6-semialdehyde + H(+) = 2-aminomuconate 6-semialdehyde + CO2 [RHEA:16557]
